EMBL GEMs Mucilaginibacter pineti 47C3B: Lysine metabolism
Organism: Mucilaginibacter pineti 47C3B
16 reactions and 9 genes.
The model file names no subsystems; reactions are grouped by the subsystem or pathway that their identifiers have in BiGG, VMH, KEGG or MetaCyc, so a group may be only a fragment of its pathway.

1. Lysine oxygenase (LYSMO), EC 1.13.12.2
   L-Lysine + O2 -> CO2 + H+ + H2O + 5-Aminopentanamide  (cytosol)

2. APENTAMAH, EC 3.5.1.30
   H2O + 5-Aminopentanamide -> 5-Aminopentanoate + Ammonia  (cytosol)
   Genes: WP_091147878.1

3. 5-aminopentanoate:2-oxoglutarate aminotransferase (APTNAT), EC 2.6.1.48
   2-Oxoglutarate + 5-Aminopentanoate <-> L-Glutamate + 5-Oxopentanoate  (cytosol)

4. 2 aminoadipate transaminase (AATA), EC 2.6.1.39
   L-Glutamate + 2 Oxoadipate <-> 2-Oxoglutarate + L 2 Aminoadipate  (cytosol)

5. D Lysine2 oxoglutarate aminotransferase (DLYSOXGAT)
   2-Oxoglutarate + D-Lysine <-> D-Glutamate + 6-Amino-2-oxohexanoate  (cytosol)

6. PPD2CSPp spontaneous cyclization reaction (AOXHEXCYCL)
   6-Amino-2-oxohexanoate <-> H2O + Delta1-Piperideine-2-carboxylate  (cytosol)

7. L PipecolateNADP 2 oxidoreductase (1PPDCRc), EC 1.5.1.21
   H+ + NADPH + Delta1-Piperideine-2-carboxylate -> NADP+ + L-Pipecolate  (cytosol)

8. L Pipecolateoxygen 1 6 oxidoreductase (LPCOXc), EC 1.5.3.7
   O2 + L-Pipecolate -> H+ + Hydrogen peroxide + 2,3,4,5-Tetrahydropyridine-2-carboxylate  (cytosol)
   Genes: WP_091148779.1

9. AAPSAS (AADSACYCL), EC 1.2.1.31, 1.4.1.18
   H+ + H2O + 2,3,4,5-Tetrahydropyridine-2-carboxylate <-> L 2 Aminoadipate 6 semialdehyde  (cytosol)

10. L-aminoadipate-semialdehyde dehydrogenase (NADH) (AASAD3), EC 1.2.1.31
   H2O + NAD+ + L 2 Aminoadipate 6 semialdehyde -> 2 H+ + NADH + L 2 Aminoadipate  (cytosol)
   Genes: WP_091149510.1

11. Glutarate-semialdehyde:NAD+ oxidoreductase (OXPTNDH), EC 1.2.1.20
   H2O + NAD+ + 5-Oxopentanoate -> 2 H+ + NADH + Glutarate  (cytosol)
   Genes: WP_091147386.1 or WP_091157675.1

12. Glutaryl-CoA synthetase (GLCOAS), EC 6.2.1.6
   ATP + CoA + Glutarate -> ADP + Phosphate + Glutaryl-CoA  (cytosol)
   Genes: WP_091149755.1

13. Glutaryl-CoA dehydrogenase (citosol) (GLUTCOADHc), EC 1.3.99.7
   FAD + H+ + Glutaryl-CoA -> Crotonoyl-CoA + CO2 + FADH2  (cytosol)
   Genes: WP_091142985.1

14. Lysine racemase (LYSRC), EC 5.1.1.9
   L-Lysine <-> D-Lysine  (cytosol)

15. 2 Oxoadipatelipoamde 2 oxidoreductase decarboxylating and acceptor succinylating (OXOADLR), EC 1.2.4.2
   H+ + 2 Oxoadipate + Lipoamide -> CO2 + S-Glutaryldihydrolipoamide  (cytosol)
   Genes: WP_091150036.1

16. Glutaryl CoAdihydrolipoamide S succinyltransferase (GLCOASYNT), EC 2.3.1.61
   CoA + S-Glutaryldihydrolipoamide -> Dihydrolipoamide + Glutaryl-CoA  (cytosol)
   Genes: WP_091150035.1

Genes: WP_091149510.1, WP_091147878.1, WP_091149755.1, WP_091150035.1, WP_091142985.1, WP_091148779.1, WP_091150036.1, WP_091147386.1, WP_091157675.1